Organism: Lotus japonicus
Source: PlantRegMap (part 3 of 4)
Method: promoter scan with the factor's binding motif, no further support

Genes with the motif in their promoter, continued:
Lj1g3v0786120, Lj2g3v2001570, Lj1g3v1931360, Lj1g3v2977090, Lj0g3v0003059, Lj0g3v0083449, Lj0g3v0183699, Lj2g3v1984330, Lj4g3v1107560, Lj0g3v0093249, Lj6g3v1879910, Lj1g3v0244400, Lj0g3v0150009, Lj0g3v0261319, Lj5g3v1976460, Lj1g3v4694430, Lj3g3v2807890, Lj2g3v1659270, Lj3g3v3639730, Lj1g3v3904310, Lj5g3v2045470, Lj1g3v4694370, Lj0g3v0020909, Lj0g3v0042419, Lj0g3v0118399,
Lj0g3v0260099, Lj4g3v0770900, Lj5g3v1314600, Lj0g3v0235469, Lj6g3v1887890, Lj1g3v3907770, Lj1g3v1809890, Lj0g3v0235399, Lj4g3v0998900, Lj1g3v1357880, Lj5g3v0615360, Lj1g3v2580740, Lj0g3v0204419, Lj1g3v2925250, Lj0g3v0010709, Lj1g3v0426610, Lj4g3v0709680, Lj1g3v0244720, Lj0g3v0086279, Lj4g3v0684250, Lj1g3v4515480, Lj0g3v0275609, Lj4g3v0340890, Lj0g3v0149719, Lj0g3v0035139,
Lj5g3v1873090, Lj0g3v0098179, Lj1g3v4763990, Lj0g3v0050359, Lj3g3v0381740, Lj4g3v0496720, Lj0g3v0183619, Lj4g3v1327570, Lj2g3v2088250, Lj0g3v0179009, Lj0g3v0089169, Lj5g3v0391430, Lj1g3v4698640, Lj4g3v1090530, Lj0g3v0194219, Lj3g3v2838610, Lj2g3v3149520, Lj2g3v1068310, Lj5g3v2111980, Lj0g3v0009169, Lj3g3v3056860, Lj1g3v2140800, Lj1g3v2952300, Lj1g3v4237990, Lj1g3v4864320,
Lj0g3v0135329, Lj5g3v1496810, Lj1g3v2608140, Lj5g3v1004420, Lj1g3v2611550, Lj5g3v0586540, Lj3g3v0681760, Lj0g3v0012059, Lj0g3v0197729, Lj4g3v1153100, Lj0g3v0002949, Lj1g3v3716960, Ljmitog3v0000400, Lj0g3v0161539, Lj4g3v2151420, Lj0g3v0008749, Lj0g3v0023559, Lj0g3v0259079, Lj0g3v0054589, Lj0g3v0198019, Lj0g3v0102369, Lj3g3v2768220, Lj1g3v0593580, Lj4g3v0771030, Lj2g3v1533010,
Lj4g3v3114810, Lj1g3v4225560, Lj0g3v0005339, Lj0g3v0058859, Lj3g3v0663820, Lj5g3v1131800, Lj1g3v0244460, Lj0g3v0180999, Lj1g3v1788160, Lj6g3v1239540, Lj0g3v0006319, Lj4g3v0879050, Lj1g3v4515510, Lj1g3v3028280, Lj0g3v0086649, Lj3g3v3527290, Lj2g3v3224230, Lj3g3v3056770, Lj0g3v0155529, Lj3g3v0821470, Lj5g3v1913870, Lj5g3v0875910, Lj2g3v1647940, Lj1g3v2373530, Lj0g3v0101959,
Lj3g3v1684590, Lj0g3v0213529, Lj4g3v1388440, Lj0g3v0274119, Lj1g3v1207800, Lj0g3v0036059, Lj1g3v1222440, Lj5g3v1497820, Lj0g3v0035409, Lj0g3v0250889, Lj2g3v2877190, Lj0g3v0180159, Lj0g3v0219139, Lj0g3v0034109, Lj0g3v0104439, Lj0g3v0105229, Lj0g3v0046819, Lj4g3v1108080, Lj3g3v1377970, Lj0g3v0121529, Lj1g3v0385570, Lj6g3v0819030, Lj2g3v1600980, Lj0g3v0156199, Lj4g3v0877670,
Lj3g3v0950430, Lj2g3v1574170, Lj3g3v0821400, Lj1g3v3891860, Lj0g3v0115139, Lj6g3v0778630, Lj3g3v1314800, Lj0g3v0005089, Lj0g3v0118109, Lj4g3v2191480, Lj2g3v0694560, Lj4g3v0654190, Lj2g3v0738540, Lj6g3v1691200, Lj5g3v1913910, Lj0g3v0141029, Lj3g3v3500130, Lj1g3v2807970, Lj5g3v0509680, Lj0g3v0223739, Lj0g3v0045049, Lj0g3v0085349, Lj3g3v3523850, Lj2g3v0917240, Lj5g3v1412920,
Lj4g3v1329730, Lj0g3v0115569, Lj0g3v0042339, Lj1g3v1466230, Lj2g3v1984460, Lj5g3v2179890, Lj1g3v4790770, Lj6g3v1653290, Lj0g3v0235939, Lj0g3v0164779, Lj1g3v1008840, Lj3g3v0612690, Lj6g3v0753240, Lj3g3v1049010, Lj5g3v2013430, Lj5g3v0539850, Lj5g3v2014020, Lj1g3v2267290, Lj1g3v4690430, Lj0g3v0235919, Lj0g3v0161209, Lj5g3v1793420, Lj0g3v0272959, Lj1g3v4528720, Lj0g3v0123009,
Lj0g3v0127189, Lj3g3v3337700, Lj0g3v0225929, Lj0g3v0010999, Lj0g3v0157489, Lj3g3v3085810, Lj3g3v2661300, Lj0g3v0048079, Lj3g3v1114720, Lj2g3v1966730, Lj2g3v0523390, Lj4g3v0985720, Lj3g3v3453440, Lj4g3v2754350, Lj2g3v0345110, Lj4g3v1983680, Lj4g3v2704760, Lj3g3v0755550, Lj0g3v0014229, Lj1g3v3832560, Lj6g3v2245590, Lj0g3v0266649, Lj0g3v0008369, Lj6g3v2218430, Lj1g3v0526520,
Lj4g3v3113780, Lj0g3v0157879, Lj0g3v0127869, Lj0g3v0061459, Lj1g3v1091140, Lj5g3v1693610, Lj0g3v0042789, Lj1g3v4931630, Lj2g3v2017410, Lj4g3v1335400, Lj2g3v0156850, Lj0g3v0201139, Lj4g3v1635380, Lj5g3v2244600, Lj0g3v0086259, Lj0g3v0184049, Lj0g3v0088569, Lj0g3v0232229, Lj0g3v0225449, Lj2g3v1415050, Lj0g3v0001539, Lj1g3v0270290, Lj6g3v0776000, Lj0g3v0275239, Lj6g3v2218870,
Lj4g3v0758020, Lj0g3v0042129, Lj1g3v1527400, Lj5g3v0626640, Lj0g3v0156129, Lj2g3v3339360, Lj0g3v0032659, Lj0g3v0190979, Lj5g3v1004390, Lj1g3v3992550, Lj1g3v1330390, Lj2g3v3319030, Lj5g3v1598340, Lj4g3v2132870, Lj1g3v3024060, Lj3g3v2247170, Lj4g3v0462400, Lj0g3v0147039, Lj0g3v0061379, Lj0g3v0275109, Lj1g3v3232380, Lj0g3v0145489, Lj5g3v1927310, Lj6g3v0959400, Lj5g3v1949760,
Lj2g3v3034010, Lj0g3v0135249, Lj6g3v0857800, Lj5g3v0296100, Lj1g3v4864160, Lj0g3v0281139, Lj2g3v0636290, Lj1g3v2822840, Lj3g3v0370380, Lj4g3v0496550, Lj0g3v0285049, Lj0g3v0016339, Lj2g3v0286960, Lj1g3v4957810, Lj2g3v0813140, Lj0g3v0245329, Lj0g3v0124529, Lj2g3v1599670, Lj5g3v1772510, Lj4g3v2573960, Lj2g3v0571560, Lj0g3v0036259, Lj0g3v0192819, Lj5g3v0539630, Lj0g3v0179049,
Lj0g3v0005079, Lj1g3v0037800, Lj0g3v0022919, Lj1g3v3329060, Lj1g3v4604420, Lj5g3v0791870, Lj5g3v1207860, Lj1g3v0052650, Lj4g3v1933240, Lj6g3v2275180, Lj0g3v0242699, Lj0g3v0106279, Lj2g3v1647930, Lj0g3v0149959, Lj4g3v2655220, Lj6g3v1898140, Lj0g3v0162739, Lj0g3v0096549, Lj1g3v3608320, Lj3g3v0755060, Lj3g3v1475610, Lj0g3v0151319, Lj5g3v1605540, Lj1g3v1966210, Lj0g3v0102269,
Lj0g3v0275649, Lj0g3v0084879, Lj0g3v0024009, Lj1g3v0415920, Lj1g3v2822830, Lj5g3v0998610, Lj0g3v0165089, Lj3g3v2575950, Lj0g3v0279559, Lj3g3v1770630, Lj0g3v0006579, Lj4g3v0072440, Lj2g3v1533040, Lj5g3v1516740, Lj0g3v0140339, Lj4g3v3114850, Lj1g3v2980330, Lj3g3v3475740, Lj3g3v1631750, Lj0g3v0096059, Lj2g3v1069200, Lj6g3v0462280, Lj1g3v4578400, Lj0g3v0077169, Lj5g3v0659620,
Lj0g3v0222289, Lj0g3v0192489, Lj0g3v0139369, Lj4g3v0336350, Lj0g3v0239919, Lj4g3v2915440, Lj5g3v2258380, Lj5g3v1302280, Lj0g3v0266139, Lj0g3v0013689, Lj1g3v0415320, Lj0g3v0124909, Lj2g3v0743150, Lj4g3v1335280, Lj1g3v1481780, Lj6g3v0607230, Lj1g3v3023710, Lj0g3v0151649, Lj0g3v0246889, Lj0g3v0224299, Lj3g3v3337580, Lj0g3v0193289, Lj3g3v1670370, Lj6g3v1372070, Lj1g3v4763500,
Lj0g3v0071139, Lj0g3v0135219, Lj0g3v0243329, Lj1g3v4159150, Lj1g3v4528490, Lj2g3v1659550, Lj0g3v0180799, Lj3g3v1739260, Lj1g3v2597970, Lj0g3v0179989, Lj0g3v0231519, Lj1g3v3316260, Lj0g3v0189469, Lj2g3v0933960, Lj0g3v0267009, Lj1g3v1785690, Lj5g3v1913740, Lj0g3v0109999, Lj4g3v0149430, Lj0g3v0016449, Lj1g3v3381180, Lj5g3v1873080, Lj0g3v0166539, Lj0g3v0231429, Lj5g3v0962730,
Lj2g3v0690350, Lj1g3v4328790, Lj6g3v2134270, Lj2g3v1453900, Lj5g3v1533440, Lj3g3v2693440, Lj1g3v2093260, Lj5g3v2179620, Lj3g3v0323520, Lj0g3v0166529, Lj1g3v1526060, Lj3g3v0462370, Lj2g3v1365990, Lj3g3v0755050, Lj0g3v0022009, Lj0g3v0287719, Lj0g3v0124389, Lj2g3v1389460, Lj1g3v1638750, Lj0g3v0103919, Lj2g3v0824660, Lj3g3v0684940, Lj0g3v0120319, Lj0g3v0148969, Lj2g3v0856490,
Lj0g3v0169549, Lj3g3v1666120, Lj5g3v0962640, Lj0g3v0153549, Lj0g3v0238509, Lj0g3v0016809, Lj1g3v4485300, Lj0g3v0008269, Lj0g3v0017229, Lj6g3v2006430, Lj4g3v1876840, Lj1g3v0764260, Lj4g3v1634180, Lj4g3v2578290, Lj0g3v0174949, Lj1g3v4764720, Lj5g3v0122160, Lj3g3v1475840, Lj3g3v3338220, Lj2g3v1090800, Lj1g3v3358840, Lj2g3v1587490, Lj0g3v0248649, Lj0g3v0284189, Lj2g3v2843580,
Lj0g3v0116779, Lj0g3v0274879, Lj0g3v0103409, Lj1g3v4434220, Lj4g3v0189960, Lj3g3v1834220, Lj2g3v1521950, Lj0g3v0074889, Lj2g3v1705420, Lj5g3v2183660, Lj1g3v2623750, Lj0g3v0131439, Lj0g3v0038149, Lj0g3v0083099, Lj0g3v0210439, Lj4g3v0630860, Lj3g3v0428980, Lj0g3v0075739, Lj1g3v4668140, Lj3g3v2576570, Lj1g3v1091470, Lj4g3v1333540, Lj3g3v0718350, Lj5g3v0962680, Lj0g3v0015229,
Lj0g3v0061609, Lj2g3v3058490, Lj4g3v1273690, Lj6g3v1078000, Lj0g3v0219269, Lj4g3v1286130, Lj2g3v2855930, Lj0g3v0075719, Lj6g3v0096470, Lj6g3v0727900, Lj4g3v0151560.2, Lj6g3v0030150, Lj1g3v0651970, Lj3g3v3154050, Lj0g3v0275349, Lj1g3v1112770, Lj1g3v1943910, Lj0g3v0284209, Lj0g3v0248069, Lj3g3v3525950, Lj3g3v3032110, Lj4g3v0974400, Lj0g3v0184569, Lj0g3v0098529, Lj5g3v2169550,
Lj1g3v4287650, Lj2g3v2507910, Lj2g3v1968200, Lj4g3v0599880, Lj4g3v3014750, Lj3g3v0428630, Lj0g3v0251749, Lj2g3v1468070, Lj4g3v0462510, Lj2g3v1225620, Lj1g3v4449200, Lj1g3v4864210, Lj0g3v0166869, Lj4g3v0668030, Lj0g3v0159449, Lj3g3v3617770, Lj1g3v4118220, Lj0g3v0146439, Lj4g3v2820010, Lj1g3v5034870, Lj1g3v0640820, Lj2g3v1069090, Lj0g3v0057419, Lj2g3v0878960, Lj0g3v0064939,
Lj0g3v0104409, Lj3g3v0681780, Lj2g3v1728760, Lj2g3v2878250, Lj3g3v1834150, Lj1g3v4694340, Lj4g3v2539330, Lj4g3v2093650, Lj0g3v0088469, Lj2g3v3108450, Lj5g3v1381580, Lj0g3v0102789, Lj6g3v0930090, Lj0g3v0023479, Lj2g3v1182840, Lj3g3v1062580, Lj1g3v1650250, Lj3g3v1378130, Lj0g3v0258489, Lj2g3v3089600, Lj6g3v0057840, Lj2g3v0604270, Lj3g3v1663480, Lj4g3v1316180, Lj0g3v0191459,
Lj5g3v1176900, Lj0g3v0154529, Lj1g3v4955170, Lj3g3v0139610, Lj6g3v1249620, Lj1g3v4565080, Lj6g3v1138600, Lj0g3v0213409, Lj1g3v4806360, Lj3g3v0424170, Lj4g3v1934510, Lj0g3v0265499, Lj0g3v0207559, Lj1g3v0318540, Lj1g3v0050940, Lj0g3v0035819, Lj0g3v0271259, Lj0g3v0118659, Lj0g3v0216079, Lj0g3v0021609, Lj1g3v1074620, Lj0g3v0137309, Lj4g3v0423110, Lj0g3v0099059, Lj5g3v0539680,
Lj2g3v0798840, Lj0g3v0119369, Lj3g3v3056620, Lj3g3v3085740, Lj0g3v0095509, Lj4g3v0485410, Lj5g3v0962550, Lj1g3v0450190, Lj0g3v0266379, Lj0g3v0249889, Lj0g3v0259689, Lj6g3v2156550, Lj3g3v1631920, Lj1g3v4578480, Lj4g3v1073430, Lj6g3v0463430, Lj4g3v1896060, Lj3g3v0461000, Lj0g3v0226099, Lj3g3v1294570, Lj5g3v1534560, Lj0g3v0107569, Lj0g3v0255229, Lj1g3v4047170, Lj2g3v0632580,
Lj0g3v0192609, Lj0g3v0060509, Lj3g3v2341060, Lj1g3v3558150, Lj1g3v2315340, Lj6g3v0925770, Lj5g3v0710870, Lj1g3v3847280, Lj0g3v0011209, Lj2g3v0146550, Lj0g3v0024769, Lj0g3v0252279, Lj0g3v0180049, Lj0g3v0194659, Lj0g3v0015709, Lj1g3v0898730, Lj4g3v2214860, Lj2g3v1647670, Lj3g3v2576210, Lj0g3v0096589, Lj6g3v0777260, Lj0g3v0130839, Lj2g3v0621130, Lj1g3v4447090, Lj3g3v2693060,
Lj5g3v0348750, Lj0g3v0219559, Lj0g3v0020509, Lj0g3v0119469, Lj1g3v2254720, Lj1g3v4957750, Lj0g3v0006559, Lj4g3v1813490, Lj0g3v0231749, Lj0g3v0055359, Lj4g3v1072390, Lj3g3v3033230, Lj1g3v1786410, Lj0g3v0155069, Lj0g3v0202469, Lj4g3v0014330, Lj1g3v3642170, Lj5g3v1004100, Lj0g3v0189559, Lj3g3v2236890, Lj0g3v0149589, Lj1g3v0250080, Lj3g3v1820810, Lj5g3v2045370, Lj6g3v2082560,
Lj4g3v1000030, Lj5g3v1511530, Lj0g3v0004969, Lj2g3v2083370, Lj1g3v0948720, Lj4g3v2604360, Lj1g3v1148640, Lj1g3v0317980, Lj0g3v0095479, Lj0g3v0214609, Lj4g3v1893240, Lj0g3v0269999, Lj0g3v0209259, Lj1g3v3439010, Lj0g3v0026869, Lj5g3v0998850, Lj0g3v0285519, Lj1g3v3445310, Lj5g3v0614630, Lj3g3v1475670, Lj2g3v3317700, Lj0g3v0236489, Lj0g3v0189429, Lj0g3v0117189, Lj0g3v0162229,
Lj3g3v0618220, Lj0g3v0043689, Lj1g3v2739210, Lj1g3v3116600, Lj0g3v0252389, Lj4g3v2203620, Lj2g3v3188400, Lj0g3v0090019, Lj3g3v3236720, Lj6g3v1689490, Lj5g3v1003940, Lj2g3v2173060, Lj1g3v0318050, Lj2g3v0824730, Lj0g3v0216009, Lj5g3v1939440, Lj3g3v2085930, Lj0g3v0280589, Lj0g3v0093889, Lj6g3v0030020, Lj1g3v3445320, Lj6g3v0216860, Lj3g3v2888570, Lj3g3v3033190, Lj5g3v1604500,
Lj1g3v3847180, Lj3g3v0044250, Lj1g3v2977050, Lj0g3v0109599, Lj4g3v0987810, Lj0g3v0195259, Lj1g3v3172190, Lj6g3v1382230, Lj0g3v0161259, Lj4g3v1983640, Lj0g3v0218539, Lj5g3v2288560, Lj0g3v0231379, Lj0g3v0195039, Lj0g3v0093159, Lj0g3v0090149, Lj5g3v1774580, Lj0g3v0071529, Lj1g3v4955200, Lj4g3v2603660, Lj4g3v2801610, Lj1g3v2251600, Lj0g3v0082489, Lj0g3v0178739, Lj5g3v2111940,
Lj0g3v0287259, Lj1g3v0095190, Lj0g3v0083929, Lj3g3v2388690, Lj1g3v4763950, Lj4g3v1561560, Lj4g3v1539290, Lj2g3v1574150, Lj0g3v0258359, Lj3g3v1983390, Lj3g3v1407390, Lj4g3v3017350, Lj6g3v0085420, Lj0g3v0240879, Lj0g3v0198429, Lj2g3v3055300, Lj0g3v0191829, Lj0g3v0082659, Lj5g3v0526440, Lj1g3v1782120, Lj0g3v0123569, Lj0g3v0206819, Lj6g3v1078290, Lj0g3v0130449, Lj2g3v1034420,
Lj2g3v2183280, Lj0g3v0107559, Lj0g3v0127409, Lj6g3v1693370, Lj5g3v0526580, Lj2g3v2223010, Lj6g3v2193500, Lj5g3v0551220, Lj3g3v1981260, Lj5g3v0641390, Lj2g3v2377010, Lj5g3v1015800, Lj5g3v1073890, Lj2g3v0632700, Lj0g3v0142979, Lj4g3v1366850, Lj0g3v0205439, Lj1g3v0705440, Lj3g3v1631900, Lj6g3v1444500, Lj6g3v0922050, Lj1g3v3342750, Lj5g3v1145180, Lj0g3v0275159, Lj1g3v1091120,
Lj5g3v1117120, Lj4g3v0244060, Lj0g3v0071809, Lj4g3v1329670, Lj3g3v1953470, Lj2g3v0484920, Lj5g3v0529510, Lj4g3v2141360, Lj3g3v1774160, Lj0g3v0173649, Lj3g3v3513700, Lj3g3v1770600, Lj5g3v1498050, Lj1g3v2534910, Lj1g3v2953550, Lj5g3v0155510, Lj1g3v0084930, Lj1g3v2883860, Lj4g3v0509030, Lj6g3v1333160, Lj1g3v3329570, Lj2g3v0592900, Lj5g3v1187050, Lj0g3v0069049, Lj0g3v0195429,
Lj5g3v0975280, Lj0g3v0055489, Lj0g3v0120009, Lj0g3v0166859, Lj4g3v2193560, Lj4g3v2364140, Lj1g3v2036370, Lj6g3v0433900, Lj0g3v0228449, Lj0g3v0284879, Lj0g3v0224649, Lj1g3v2896020, Lj6g3v1249670, Lj3g3v2286550, Lj0g3v0078579, Lj0g3v0285069, Lj3g3v3085520, Lj5g3v0108360, Lj1g3v2140810, Lj0g3v0258929, Lj5g3v0962360, Lj4g3v3071670, Lj5g3v1548720, Lj3g3v1128980, Lj6g3v1077980,
Lj4g3v1635300, Lj4g3v3014580, Lj2g3v2173000, Lj0g3v0170879, Lj0g3v0185749, Lj0g3v0266989, Lj3g3v2320620, Lj1g3v0246790, Lj2g3v0856600, Lj3g3v0730270, Lj1g3v1183400, Lj2g3v1670780, Lj0g3v0271769, Lj5g3v0841210, Lj6g3v1972260, Lj3g3v0744680, Lj3g3v3056700, Lj6g3v2006290, Lj1g3v3150040, Lj0g3v0139379, Lj1g3v2625890, Lj0g3v0171349, Lj0g3v0277919, Lj2g3v1022670, Lj0g3v0057589,
Lj6g3v0575000, Lj0g3v0163979, Lj4g3v2120460, Lj3g3v1642020, Lj3g3v3199770, Lj0g3v0109669, Lj0g3v0208419, Lj3g3v0618110, Lj3g3v2576960, Lj1g3v0948810, Lj1g3v4819940, Lj1g3v3705020, Lj0g3v0199889, Lj1g3v2924190, Lj0g3v0231899, Lj0g3v0074909, Lj2g3v0632590, Lj0g3v0075419, Lj4g3v2704640, Lj0g3v0132989, Lj1g3v1091270, Lj3g3v1451440, Lj6g3v0857790, Lj0g3v0169399, Lj1g3v5020970,
Lj2g3v0059520, Lj4g3v0485140, Lj0g3v0066029, Lj4g3v0450590, Lj0g3v0002549, Lj0g3v0010989, Lj2g3v1834010, Lj0g3v0217709, Lj4g3v2951210, Lj1g3v2682510, Lj0g3v0096359, Lj0g3v0115099, Lj4g3v2215290, Lj0g3v0093809, Lj5g3v2238690, Lj3g3v2387580, Lj4g3v0473420, Lj2g3v1988870, Lj2g3v1277420, Lj2g3v0661720, Lj0g3v0250389, Lj0g3v0083949, Lj3g3v3752170, Lj0g3v0104209, Lj3g3v3639780,
Lj1g3v2838060, Lj0g3v0240799, Lj4g3v0620290, Lj1g3v0874210, Lj0g3v0078359, Lj4g3v0189890, Lj1g3v4764660, Lj1g3v2839200, Lj1g3v0318550, Lj0g3v0155939, Lj4g3v0095170, Lj1g3v0411330, Lj0g3v0175769, Lj1g3v1955060, Lj0g3v0193789, Lj0g3v0020609, Lj0g3v0137579, Lj1g3v0318630, Lj0g3v0114349, Lj0g3v0169389, Lj1g3v4554520, Lj1g3v4106900, Lj1g3v0112910, Lj5g3v2027180, Lj0g3v0204619,
Lj2g3v2183110, Lj1g3v4752840, Lj0g3v0285409, Lj0g3v0245389, Lj5g3v1913750, Lj5g3v1913890, Lj2g3v1068830, Lj4g3v1896530, Lj1g3v2741270, Lj0g3v0175189, Lj1g3v4790880, Lj0g3v0018869, Lj2g3v1069110, Lj1g3v3328870, Lj3g3v2809730, Lj0g3v0193649, Lj5g3v1496720, Lj2g3v1002620, Lj5g3v0468090, Lj4g3v3002350, Lj6g3v1618380, Lj6g3v1049070, Lj6g3v1812180, Lj6g3v0757860, Lj6g3v1065890,
Lj0g3v0014239, Lj1g3v2660370, Lj0g3v0007819, Lj0g3v0263319, Lj5g3v0713350, Lj0g3v0056429, Lj1g3v2626010, Lj0g3v0121099, Lj1g3v4579290, Lj6g3v2218300, Lj6g3v1753080, Lj5g3v1913980, Lj1g3v0828070, Lj0g3v0010909, Lj3g3v3032060, Lj2g3v2101940, Lj0g3v0194779, Lj4g3v2655230, Lj1g3v4777340, Lj6g3v0290860, Lj3g3v0681690, Lj2g3v1014220, Lj0g3v0116369, Lj6g3v2043190, Lj1g3v2581100,
Lj0g3v0238019, Lj0g3v0133869, Lj0g3v0076569, Lj5g3v0708760, Lj5g3v2029430, Lj0g3v0219489, Lj3g3v2873620, Lj0g3v0168029, Lj0g3v0142799, Lj3g3v1130070, Lj5g3v0391440, Lj5g3v1062390, Lj1g3v3892270, Lj0g3v0088099, Lj6g3v1984560, Lj0g3v0047679, Lj5g3v0878190, Lj1g3v0318710, Lj0g3v0271329, Lj1g3v1353680, Lj3g3v2477710, Lj0g3v0021469, Lj4g3v0120010, Lj0g3v0068599, Lj3g3v2027380,
Lj0g3v0190569, Lj1g3v2238490, Lj3g3v0044260, Lj1g3v2883850, Lj1g3v0268550, Lj2g3v2984890, Lj0g3v0168699, Lj0g3v0145509, Lj3g3v2552390, Lj5g3v2298090, Lj3g3v1541310, Lj6g3v1065730, Lj6g3v2218780, Lj6g3v1052410, Lj2g3v1468520, Lj3g3v2443200, Lj2g3v0636000, Lj2g3v0854160, Lj1g3v3948130, Lj1g3v4730360, Lj5g3v0855840, Lj3g3v2317910, Lj0g3v0240309, Lj5g3v1208390, Lj3g3v1340530,
Lj5g3v1698960, Lj0g3v0230759, Lj3g3v0392830, Lj4g3v1202210, Lj2g3v2303770, Lj0g3v0007369, Lj0g3v0168569, Lj3g3v0565020, Lj3g3v1393750, Lj3g3v1931860, Lj1g3v3217960, Lj0g3v0043869, Lj0g3v0217039, Lj0g3v0111249, Lj5g3v1513570, Lj3g3v0948260, Lj4g3v2270870, Lj4g3v1212430, Lj1g3v4918560, Lj6g3v0609870, Lj0g3v0105699, Lj6g3v1887880, Lj2g3v0661620, Lj6g3v1018240, Lj0g3v0236659,
Lj0g3v0003119, Lj0g3v0201159, Lj0g3v0021009, Lj0g3v0118579, Lj3g3v0754940, Lj0g3v0000139, Lj6g3v1078480, Lj2g3v2794530, Lj1g3v2808020, Lj1g3v2627460, Lj1g3v0415480, Lj0g3v0218669, Lj0g3v0147699, Lj0g3v0035339, Lj0g3v0109039, Lj6g3v1211960, Lj2g3v3303490, Lj5g3v1004090, Lj1g3v3466020, Lj0g3v0271189, Lj0g3v0195179, Lj0g3v0188189, Lj0g3v0085049, Lj0g3v0126219, Lj2g3v1455190,
Lj1g3v3024050, Lj0g3v0009949, Lj1g3v3767240, Lj0g3v0094079, Lj6g3v1996010, Lj0g3v0021339, Lj4g3v3015250, Lj0g3v0258879, Lj0g3v0005629, Lj0g3v0084239, Lj4g3v0451110, Lj4g3v1151860, Lj4g3v2579320, Lj6g3v1753290, Lj6g3v0057890, Lj3g3v3737680, Lj5g3v0963180, Lj2g3v0343870, Lj0g3v0086059, Lj6g3v1313050, Lj6g3v0857770, Lj1g3v3328830, Lj6g3v0607220, Lj4g3v0450510, Lj0g3v0143189,
Lj3g3v2315390, Lj1g3v3690010, Lj1g3v2512630, Lj0g3v0163949, Lj3g3v0965660, Lj0g3v0067459, Lj0g3v0168169, Lj0g3v0269869, Lj5g3v1497960, Lj1g3v2608090, Lj1g3v3329390, Lj0g3v0142829, Lj1g3v4694330, Lj2g3v2001460, Lj0g3v0214459, Lj2g3v1168880, Lj0g3v0119849, Lj2g3v2085470, Lj6g3v0776130, Lj4g3v3113430, Lj2g3v1633200, Lj1g3v3023560, Lj0g3v0214569, Lj5g3v1599630, Lj1g3v0050960,
Lj0g3v0160109, Lj5g3v1131790, Lj0g3v0098079, Lj1g3v1788010, Lj0g3v0014519, Lj3g3v1993820, Lj5g3v1015570, Lj3g3v1475800, Lj1g3v1486380, Lj0g3v0076699, Lj3g3v2185870, Lj0g3v0288129, Lj3g3v1581530, Lj0g3v0114699, Lj3g3v3085950, Lj0g3v0167739, Lj0g3v0035009, Lj4g3v0620780, Lj1g3v0037730, Lj1g3v1525880, Lj0g3v0241199, Lj1g3v2634030, Lj5g3v2183810, Lj1g3v0270560, Lj3g3v2921080,
Lj6g3v1018460, Lj6g3v0647500, Lj2g3v0265420, Lj0g3v0161639, Lj0g3v0101949, Lj0g3v0193529, Lj4g3v0575570, Lj0g3v0235059, Lj3g3v1667290, Lj0g3v0222679, Lj6g3v1211800, Lj5g3v1696730, Lj4g3v1154340, Lj2g3v3337450, Lj0g3v0189069, Lj0g3v0169459, Lj1g3v1480640, Lj1g3v0525420, Lj6g3v0497370, Lj0g3v0176759, Lj0g3v0066589, Lj1g3v2011900, Lj0g3v0109319, Lj1g3v3580420, Lj6g3v0647530,
Lj0g3v0111989, Lj1g3v2941920, Lj6g3v0673180, Lj6g3v1093420, Lj5g3v2099690, Lj0g3v0248539, Lj4g3v2824390, Lj2g3v0104770, Lj2g3v2974860, Lj1g3v1243790, Lj1g3v2977040, Lj4g3v2775570, Lj0g3v0001649, Lj1g3v0593470, Lj0g3v0196379, Lj3g3v3639200, Lj4g3v3114860, Lj5g3v1208380, Lj4g3v0120020, Lj1g3v2941930, Lj3g3v2851310, Lj4g3v2963440, Lj1g3v2153450, Lj4g3v1329150, Lj1g3v1222700,
Lj1g3v0203190, Lj0g3v0196539, Lj0g3v0147429, Lj0g3v0057809, Lj5g3v0817640, Lj1g3v0052230, Lj5g3v1722660, Lj0g3v0210589, Lj3g3v0525170, Lj0g3v0162409, Lj0g3v0064239, Lj4g3v2376220, Lj1g3v0116410, Lj1g3v0244370, Lj1g3v3023530, Lj0g3v0183389, Lj3g3v1906580, Lj4g3v0166220, Lj0g3v0224549, Lj0g3v0205829, Lj2g3v0658120, Lj0g3v0189779, Lj6g3v0753150, Lj4g3v0073510, Lj0g3v0105379,
Lj6g3v2218250, Lj5g3v1145150, Lj3g3v0478150, Lj3g3v0893880, Lj0g3v0106189, Lj1g3v4516090, Lj3g3v1339060, Lj0g3v0102099, Lj0g3v0124989, Lj4g3v0409550, Lj1g3v3834130, Lj6g3v1239570, Lj0g3v0113059, Lj3g3v2385360, Lj0g3v0162629, Lj0g3v0096529, Lj4g3v0281020, Lj1g3v1222480, Lj5g3v1097030, Lj4g3v0632200, Lj4g3v0484400, Lj0g3v0074139, Lj1g3v2313110, Lj0g3v0243399, Lj4g3v0336880,
Lj0g3v0132069, Lj1g3v4998400, Lj4g3v2091490, Lj0g3v0059339, Lj0g3v0118279, Lj1g3v4081830, Lj1g3v1857400, Lj3g3v2576260, Lj1g3v4815440, Lj0g3v0124269, Lj1g3v0052490, Lj0g3v0018519, Lj0g3v0255849, Lj2g3v1902100, Lj1g3v1147520, Lj2g3v1155640, Lj0g3v0121679, Lj0g3v0175149, Lj0g3v0146589, Lj1g3v4446730, Lj1g3v0911980, Lj0g3v0222669, Lj5g3v0890560, Lj0g3v0163719, Lj6g3v0869180,
Lj3g3v0513010, Lj1g3v3330310, Lj5g3v1014740, Lj2g3v2624100, Lj3g3v1378150, Lj0g3v0193669, Lj0g3v0260369, Lj4g3v3061540, Lj1g3v2326680, Lj0g3v0163119, Lj1g3v1585830, Lj4g3v2785730, Lj0g3v0259939, Lj3g3v0966280, Lj0g3v0266659, Lj0g3v0238799, Lj4g3v2215000, Lj6g3v1525950, Lj3g3v2340910, Lj0g3v0123609, Lj2g3v1925700, Lj2g3v1024220, Lj0g3v0141249, Lj0g3v0033659, Lj3g3v0824590,
Lj1g3v1810170, Lj1g3v1079700, Lj6g3v1382350, Lj5g3v0528970, Lj0g3v0123259, Lj6g3v1372090, Lj0g3v0127889, Lj1g3v3330360, Lj5g3v0155470, Lj3g3v0821110, Lj0g3v0088349, Lj5g3v0817600, Lj0g3v0057109, Lj0g3v0280449, Lj0g3v0068449, Lj4g3v2141350, Lj0g3v0097169, Lj6g3v0758870, Lj0g3v0188829, Lj0g3v0268679, Lj0g3v0162109, Lj4g3v3113050, Lj1g3v0414850, Lj3g3v1297210, Lj3g3v0766100,
Lj1g3v3404330, Lj4g3v3099560, Lj4g3v0633420, Lj0g3v0158799, Lj0g3v0277939, Lj5g3v0615260, Lj1g3v4578630, Lj2g3v1080710, Lj5g3v1015080, Lj0g3v0236499, Lj6g3v1008140, Lj1g3v0982050, Lj1g3v5060810, Lj0g3v0123799, Lj2g3v1068480, Lj0g3v0026859, Lj0g3v0273619, Lj0g3v0224259, Lj1g3v0476730, Lj1g3v1868480, Lj0g3v0243119, Lj3g3v2315320, Lj0g3v0139569, Lj2g3v1968240, Lj4g3v0575250,
Lj1g3v4515800, Lj0g3v0026899, Lj0g3v0211839, Lj0g3v0273759, Lj6g3v0740000, Lj0g3v0138689, Lj4g3v2528100, Lj6g3v2116820, Lj2g3v1728790, Lj3g3v1149140, Lj0g3v0126019, Lj1g3v0411440, Lj3g3v0014450, Lj0g3v0164139, Lj0g3v0282659, Lj1g3v2941830, Lj0g3v0110949, Lj0g3v0209439, Lj0g3v0145519, Lj3g3v2886980, Lj0g3v0191809, Lj2g3v2878430, Lj0g3v0043369, Lj4g3v0335820, Lj2g3v3109540,
Lj2g3v0636410, Lj0g3v0198269, Lj0g3v0234949, Lj0g3v0186889, Lj0g3v0032329, Lj6g3v0609530, Lj5g3v1602340, Lj5g3v0941660, Lj6g3v1187500, Lj2g3v2986070, Lj6g3v1415950, Lj5g3v1913960, Lj0g3v0072809, Lj2g3v1141900, Lj0g3v0186249, Lj1g3v4446820, Lj4g3v2788160, Lj3g3v3337620, Lj0g3v0112999, Lj0g3v0213779, Lj1g3v4103550, Lj0g3v0126399, Lj0g3v0073679, Lj1g3v2254730, Lj3g3v1128840,
Lj0g3v0216729, Lj1g3v1147340, Lj0g3v0005349, Lj0g3v0221459, Lj0g3v0164579, Lj0g3v0017919, Lj0g3v0189529, Lj1g3v4753100, Lj1g3v4752890, Lj2g3v2843560, Lj0g3v0045209, Lj0g3v0177219, Lj2g3v0766500, Lj1g3v4528590, Lj0g3v0190709, Lj4g3v0450280, Lj0g3v0208639, Lj4g3v0654280, Lj6g3v0933460, Lj3g3v2341050, Lj6g3v0870190, Lj2g3v0824630, Lj4g3v0336870, Lj0g3v0253179, Lj1g3v0112990,
Lj0g3v0275019, Lj1g3v1596880, Lj5g3v1412930, Lj0g3v0099629, Lj0g3v0033089, Lj0g3v0188419, Lj6g3v0815560, Lj4g3v1335420, Lj0g3v0124049, Lj0g3v0255199, Lj0g3v0137439, Lj0g3v0129579, Lj0g3v0192259, Lj0g3v0113719, Lj2g3v1022340, Lj1g3v3330240, Lj2g3v2974870, Lj5g3v2297790, Lj1g3v2909550, Lj0g3v0285719, Lj4g3v1596990, Lj1g3v0411420, Lj3g3v0619310, Lj6g3v1443470, Lj2g3v3339350,
Lj5g3v1118420, Lj2g3v1141890, Lj1g3v2923020, Lj0g3v0197799, Lj3g3v0306870, Lj5g3v1914050, Lj6g3v1708470, Lj5g3v2258450, Lj4g3v0654470, Lj3g3v1933100, Lj2g3v0778470, Lj0g3v0099299, Lj0g3v0170839, Lj4g3v2604120, Lj2g3v1196760, Lj0g3v0216909, Lj0g3v0147419, Lj0g3v0002249, Lj5g3v1426470, Lj1g3v4139530, Lj1g3v3022330, Lj0g3v0246379, Lj5g3v1913990, Lj2g3v0063980, Lj0g3v0175179,
Lj1g3v3328620, Lj2g3v2672890, Lj0g3v0043679, Lj2g3v2001770, Lj6g3v2044490, Lj3g3v3338600, Lj0g3v0067059, Lj0g3v0064339, Lj1g3v3217970, Lj0g3v0127389, Lj0g3v0247519, Lj6g3v1066040, Lj5g3v0615750, Lj0g3v0033729, Lj0g3v0163839, Lj1g3v4450510, Lj0g3v0199359, Lj0g3v0035509, Lj1g3v2623730, Lj0g3v0081929, Lj4g3v0336300, Lj3g3v1297290, Lj1g3v2141040, Lj0g3v0218229, Lj5g3v0615720,
Lj1g3v1515810, Lj1g3v1731270, Lj0g3v0134539, Lj0g3v0183559, Lj0g3v0045769, Lj4g3v1335580, Lj5g3v1701540, Lj1g3v4579460, Lj1g3v4226840, Lj3g3v2210420, Lj1g3v2140770, Lj4g3v1586950, Lj2g3v0190550, Lj5g3v1816260, Lj4g3v1316330, Lj6g3v2274660, Lj0g3v0104669, Lj1g3v3231340, Lj1g3v1079170, Lj2g3v3373160, Lj0g3v0094839, Lj0g3v0257649, Lj0g3v0098649, Lj0g3v0161529, Lj0g3v0065489,
Lj3g3v0290230, Lj6g3v1934030, Lj0g3v0264349, Lj1g3v1853310, Lj6g3v0353790, Lj4g3v0338540, Lj1g3v3218150, Lj0g3v0048109, Lj1g3v4141680, Lj2g3v1705450, Lj0g3v0083729, Lj0g3v0061619, Lj3g3v1953550, Lj3g3v3236510, Lj2g3v1550110, Lj0g3v0063929, Lj1g3v1385380, Lj4g3v2436030, Lj2g3v2088290, Lj1g3v3438820, Lj0g3v0096569, Lj2g3v0932720, Lj1g3v4863060, Lj0g3v0106309, Lj4g3v0630870,
Lj4g3v0423200, Lj0g3v0153219, Lj6g3v0574850, Lj6g3v0777240, Lj0g3v0132899, Lj3g3v2340980, Lj0g3v0016329, Lj1g3v2580770, Lj4g3v0668150, Lj2g3v2304810, Lj2g3v3318910, Lj0g3v0206419, Lj4g3v2374840, Lj0g3v0124329, Lj0g3v0105749, Lj2g3v0439110, Lj0g3v0078539, Lj2g3v0776930, Lj1g3v4694320, Lj0g3v0172639, Lj4g3v1388330, Lj3g3v2027510, Lj2g3v2538590, Lj6g3v1093670, Lj2g3v3019680,
Lj0g3v0097019, Lj1g3v1820960, Lj0g3v0018919, Lj3g3v2317830, Lj1g3v1077850, Lj1g3v0913050, Lj4g3v2618310, Lj0g3v0176969, Lj1g3v4205490, Lj4g3v2963460, Lj0g3v0002989, Lj2g3v1193030, Lj4g3v0451260, Lj0g3v0269349, Lj1g3v0525440, Lj4g3v2827940, Lj4g3v2604230, Lj1g3v2534890, Lj0g3v0123299, Lj1g3v2580930, Lj0g3v0081449, Lj6g3v1966870, Lj1g3v4864270, Lj4g3v2704750, Lj1g3v4752650,
Lj3g3v1993910, Lj0g3v0067289, Lj3g3v0755410, Lj0g3v0147399, Lj4g3v0336830, Lj5g3v0615680, Lj0g3v0069959, Lj0g3v0179459, Lj3g3v2247150, Lj0g3v0062969, Lj3g3v0630340, Lj0g3v0266909, Lj3g3v3639850, Lj0g3v0151179, Lj0g3v0193539, Lj0g3v0275589, Lj1g3v0265420, Lj2g3v0604400, Lj4g3v2917670, Lj0g3v0227049, Lj4g3v2313590, Lj0g3v0067409, Lj4g3v1141730, Lj2g3v2001810, Lj1g3v3975820,
Lj0g3v0129469, Lj0g3v0227079, Lj4g3v0462570, Lj3g3v1407370, Lj0g3v0002999, Lj5g3v1605530, Lj4g3v0770830, Lj0g3v0057559, Lj3g3v0439810, Lj2g3v1647690, Lj0g3v0157139, Lj3g3v1993730, Lj3g3v2318150, Lj0g3v0272319, Lj0g3v0183709, Lj5g3v1207960, Lj0g3v0272329, Lj5g3v0308940, Lj5g3v0900850, Lj3g3v2443260, Lj0g3v0247389, Lj1g3v3330330, Lj5g3v2046000, Lj0g3v0087729, Lj4g3v0072460,
Lj0g3v0064489, Lj0g3v0228209, Lj2g3v1012900, Lj0g3v0187289, Lj6g3v2218450, Lj3g3v0880620, Lj3g3v2318040, Lj3g3v0461080, Lj1g3v0764280, Lj0g3v0268169, Lj0g3v0279469, Lj0g3v0110309, Lj0g3v0067129, Lj6g3v1676430, Lj6g3v1823220, Lj3g3v3337550, Lj0g3v0124539, Lj3g3v1770830, Lj3g3v0938000, Lj3g3v0312120, Lj1g3v4419880, Lj1g3v4752700, Lj1g3v3716230, Lj0g3v0152429, Lj1g3v3833820,
Lj3g3v3666610, Lj0g3v0201099, Lj3g3v2693140, Lj0g3v0094729, Lj4g3v1614620, Lj0g3v0047859, Lj0g3v0132419, Lj6g3v2017640, Lj0g3v0188079, Lj2g3v0742030, Lj0g3v0036219, Lj6g3v1078660, Lj1g3v4215500, Lj2g3v1588520, Lj0g3v0084359, Lj4g3v0299420, Lj0g3v0123599, Lj3g3v0718320, Lj0g3v0141079, Lj0g3v0003849, Lj5g3v1950860, Lj1g3v2580800, Lj0g3v0208389, Lj4g3v2265250, Lj2g3v1104010,
Lj1g3v1548870, Lj0g3v0035489, Lj5g3v1605690, Lj5g3v0780800, Lj1g3v0364120, Lj0g3v0138779, Lj4g3v1330120, Lj4g3v2603820, Lj0g3v0136039, Lj0g3v0280599, Lj1g3v2898500, Lj3g3v0937890, Lj1g3v0491040, Lj2g3v1647880, Lj1g3v3902510, Lj3g3v3261490, Lj0g3v0231769, Lj6g3v1088830, Lj6g3v1201420, Lj0g3v0076109, Lj6g3v0217040, Lj1g3v4959920, Lj0g3v0111919, Lj0g3v0007319, Lj3g3v0290400

Regulon: Lj6g3v0841450 targets
